A KEGG organism pathway
Organism: Bartonella schoenbuchensis (Prokaryotes > Bacteria > Alphaproteobacteria > Bartonella)
Projected from a reference pathway through KEGG orthologs, so not all of it need apply to this organism.
Only part of this genome's gene assignments is listed here.

Reactions:
L-Tyrosine => L-Tyrosyl-tRNA(Tyr). ATP + L-Tyrosine + tRNA(Tyr) <=> AMP + Diphosphate + L-Tyrosyl-tRNA(Tyr) (R02918, EC 6.1.1.1). Catalysed by tyrosyl-tRNA synthetase: tyrS (AAJP84_01835).
L-Alanine => L-Alanyl-tRNA. ATP + L-Alanine + tRNA(Ala) <=> AMP + Diphosphate + L-Alanyl-tRNA (R03038, EC 6.1.1.7). Catalysed by alanyl-tRNA synthetase: alaS (AAJP84_01270).
L-Arginine => L-Arginyl-tRNA(Arg). ATP + L-Arginine + tRNA(Arg) <=> AMP + Diphosphate + L-Arginyl-tRNA(Arg) (R03646, EC 6.1.1.19). Catalysed by arginyl-tRNA synthetase: argS (AAJP84_01135).
L-Asparaginyl-tRNA(Asn) => L-Aspartyl-tRNA(Asn). L-Asparaginyl-tRNA(Asn) + L-Glutamate + Orthophosphate + ADP <=> L-Aspartyl-tRNA(Asn) + L-Glutamine + ATP + H2O (R04212, EC 6.3.5.6). Catalysed by aspartyl-tRNA(Asn)/glutamyl-tRNA(Gln) amidotransferase subunit A: gatA (AAJP84_02160); aspartyl-tRNA(Asn)/glutamyl-tRNA(Gln) amidotransferase subunit B: gatB (AAJP84_02890); aspartyl-tRNA(Asn)/glutamyl-tRNA(Gln) amidotransferase subunit C: gatC (AAJP84_02165).
L-Cysteine => L-Cysteinyl-tRNA(Cys). ATP + L-Cysteine + tRNA(Cys) <=> AMP + Diphosphate + L-Cysteinyl-tRNA(Cys) (R03650, EC 6.1.1.16). Catalysed by cysteinyl-tRNA synthetase: cysS (AAJP84_03230).
Glutaminyl-tRNA => L-Glutamyl-tRNA(Gln). Glutaminyl-tRNA + L-Glutamate + Orthophosphate + ADP <=> L-Glutamyl-tRNA(Gln) + L-Glutamine + ATP + H2O (R03905, EC 6.3.5.7). Catalysed by aspartyl-tRNA(Asn)/glutamyl-tRNA(Gln) amidotransferase subunit A: gatA; aspartyl-tRNA(Asn)/glutamyl-tRNA(Gln) amidotransferase subunit B: gatB; aspartyl-tRNA(Asn)/glutamyl-tRNA(Gln) amidotransferase subunit C: gatC.
Glycine => Glycyl-tRNA(Gly). ATP + Glycine + tRNA(Gly) <=> AMP + Diphosphate + Glycyl-tRNA(Gly) (R03654, EC 6.1.1.14). Catalysed by glycyl-tRNA synthetase beta chain: glyS (AAJP84_03700).
L-Histidine => L-Histidyl-tRNA(His). ATP + L-Histidine + tRNA(His) <=> AMP + Diphosphate + L-Histidyl-tRNA(His) (R03655, EC 6.1.1.21). Catalysed by histidyl-tRNA synthetase: hisS (AAJP84_06395).
L-Isoleucine => L-Isoleucyl-tRNA(Ile). ATP + L-Isoleucine + tRNA(Ile) <=> AMP + Diphosphate + L-Isoleucyl-tRNA(Ile) (R03656, EC 6.1.1.5). Catalysed by isoleucyl-tRNA synthetase: ileS (AAJP84_04415).
L-Leucine => L-Leucyl-tRNA. ATP + L-Leucine + tRNA(Leu) <=> AMP + Diphosphate + L-Leucyl-tRNA (R03657, EC 6.1.1.4). Catalysed by leucyl-tRNA synthetase: leuS (AAJP84_05690).
L-Methionine => L-Methionyl-tRNA. ATP + L-Methionine + tRNA(Met) <=> AMP + Diphosphate + L-Methionyl-tRNA (R03659, EC 6.1.1.10). Catalysed by methionyl-tRNA synthetase: metG (AAJP84_02045).
L-Methionyl-tRNA + 10-Formyltetrahydrofolate <=> Tetrahydrofolate + N-Formylmethionyl-tRNA (R03940, EC 2.1.2.9). Catalysed by methionyl-tRNA formyltransferase: fmt (AAJP84_04940).
L-Phenylalanine => L-Phenylalanyl-tRNA(Phe). ATP + L-Phenylalanine + tRNA(Phe) <=> AMP + Diphosphate + L-Phenylalanyl-tRNA(Phe) (R03660, EC 6.1.1.20). Catalysed by phenylalanyl-tRNA synthetase alpha chain: pheS (AAJP84_04900); phenylalanyl-tRNA synthetase beta chain: pheT (AAJP84_04895).
L-Proline => L-Prolyl-tRNA(Pro). ATP + L-Proline + tRNA(Pro) <=> AMP + Diphosphate + L-Prolyl-tRNA(Pro) (R03661, EC 6.1.1.15). Catalysed by prolyl-tRNA synthetase: proS (AAJP84_01895).
L-Serine => L-Seryl-tRNA(Ser). ATP + L-Serine + tRNA(Ser) <=> AMP + Diphosphate + L-Seryl-tRNA(Ser) (R03662, EC 6.1.1.11). Catalysed by seryl-tRNA synthetase: serS (AAJP84_03050).
L-Threonine => L-Threonyl-tRNA(Thr). ATP + L-Threonine + tRNA(Thr) <=> AMP + Diphosphate + L-Threonyl-tRNA(Thr) (R03663, EC 6.1.1.3). Catalysed by threonyl-tRNA synthetase: thrS (AAJP84_02335).
L-Tryptophan => L-Tryptophanyl-tRNA(Trp). ATP + L-Tryptophan + tRNA(Trp) <=> AMP + Diphosphate + L-Tryptophanyl-tRNA(Trp) (R03664, EC 6.1.1.2). Catalysed by tryptophanyl-tRNA synthetase: trpS (AAJP84_06430).
L-Valine => L-Valyl-tRNA(Val). ATP + L-Valine + tRNA(Val) <=> AMP + Diphosphate + L-Valyl-tRNA(Val) (R03665, EC 6.1.1.9). Catalysed by valyl-tRNA synthetase: AAJP84_01475.
L-Aspartate => L-Aspartyl-tRNA(Asp). tRNA(Asp) + L-Aspartate + ATP <=> L-Aspartyl-tRNA(Asp) + Diphosphate + AMP (R05577, EC 6.1.1.12). Catalysed by aspartyl-tRNA synthetase: aspS (AAJP84_01065).
L-Glutamate => L-Glutamyl-tRNA(Glu). tRNA(Glu) + L-Glutamate + ATP <=> L-Glutamyl-tRNA(Glu) + Diphosphate + AMP (R05578, EC 6.1.1.17). Catalysed by glutamyl-tRNA synthetase: gltX (AAJP84_02630), gltX (AAJP84_02670).
L-Serine => L-Seryl-tRNA(Sec). ATP + L-Serine + tRNA(Sec) <=> AMP + Diphosphate + L-Seryl-tRNA(Sec) (R08218, EC 6.1.1.11). Catalysed by seryl-tRNA synthetase: serS.

The pathway described above: Aminoacyl-tRNA biosynthesis - Bartonella schoenbuchensis
KEGG pathway bsch00970
Class: Genetic Information Processing > Translation
